A KEGG organism pathway
Organism: Alternaria dauci (Eukaryotes > Fungi > Ascomycetes > Dothideomycetes)
The steps and any description are KEGG's general ones. This genome's genes are matched to them by orthology.

Genes
  ACET3X_005278 (96085600): dihydrofolate reductase [K00287; EC 1.5.1.3]
  ACET3X_009125 (96089447): methylenetetrahydrofolate dehydrogenase (NADP+) / methenyltetrahydrofolate cyclohydrolase / formyltetrahydrofolate synthetase [K00288; EC 1.5.1.5, 3.5.4.9, 6.3.4.3]
  ACET3X_001177 (96081499): thymidylate synthase [K00560; EC 2.1.1.45]
  ACET3X_000880 (96081202): glycine hydroxymethyltransferase [K00600; EC 2.1.2.1]
  ACET3X_007724 (96088046): glycine hydroxymethyltransferase [K00600; EC 2.1.2.1]
  ACET3X_004884 (96085206): folylpolyglutamate synthase [K01930; EC 6.3.2.17]
  ACET3X_001185 (96081507): 5-formyltetrahydrofolate cyclo-ligase [K01934; EC 6.3.3.2]
  ACET3X_004754 (96085076): 5-formyltetrahydrofolate cyclo-ligase [K01934; EC 6.3.3.2]
  ACET3X_008690 (96089012): ATP-binding cassette, subfamily C (CFTR/MRP), member 1 [K05665; EC 7.6.2.3]
  ACET3X_005037 (96085359): ATP-binding cassette, subfamily G (WHITE), member 2 [K05681]
  ACET3X_008560 (96088882): ATP-binding cassette, subfamily G (WHITE), member 2 [K05681]
  ACET3X_001197 (96081519): methylenetetrahydrofolate reductase (NADPH) [K25004; EC 1.5.1.53]
  ACET3X_003317 (96083639): methylenetetrahydrofolate reductase (NADPH) [K25004; EC 1.5.1.53]

This pathway is Folate transport and metabolism - Alternaria dauci.
KEGG pathway adac04981
Class: Organismal Systems > Digestive system
